# Solute transport > channels > MCU calcium uniporter complex > regulator component MICU

Organism: Oryza sativa ssp. japonica
Source: MapMan bin assignment (PLAZA 5.0)

Genes assigned to this bin (2):
- LOC4329968 (calcium uptake protein, mitochondrial)
- LOC4336319 (calcium uptake protein, mitochondrial)

Identifier: 24.3.15.2
Parent bin: Solute transport > channels > MCU calcium uniporter complex
